A KEGG organism pathway
Organism: Flavobacterium keumense (Prokaryotes > Bacteria > Bacteroidota > Flavobacterium)
Projected from a reference pathway through KEGG orthologs, so not all of it need apply to this organism.

## Reaction sequence 1
1) Pyruvate + Thiamin diphosphate => 2-(alpha-Hydroxyethyl)thiamine diphosphate. Pyruvate + Thiamin diphosphate <=> 2-(alpha-Hydroxyethyl)thiamine diphosphate + CO2 (R00014, EC 1.2.4.1). Catalysed by pyruvate dehydrogenase E1 component subunit alpha: pdhA (MG292_05130); pyruvate dehydrogenase E1 component subunit beta: MG292_04810.
2) 2-(alpha-Hydroxyethyl)thiamine diphosphate + Enzyme N6-(lipoyl)lysine <=> [Dihydrolipoyllysine-residue acetyltransferase] S-acetyldihydrolipoyllysine + Thiamin diphosphate (R03270, EC 1.2.4.1). Catalysed by pyruvate dehydrogenase E1 component subunit alpha: pdhA; pyruvate dehydrogenase E1 component subunit beta: MG292_04810.
3) [Dihydrolipoyllysine-residue acetyltransferase] S-acetyldihydrolipoyllysine <=> Acetyl-CoA + Enzyme N6-(dihydrolipoyl)lysine. Acetyl-CoA + Enzyme N6-(dihydrolipoyl)lysine <=> CoA + [Dihydrolipoyllysine-residue acetyltransferase] S-acetyldihydrolipoyllysine (R02569, EC 2.3.1.12). Catalysed by pyruvate dehydrogenase E2 component (dihydrolipoyllysine-residue acetyltransferase): MG292_05125.
- Alternative to steps 1-3: Pyruvate => Acetyl-CoA. Pyruvate + CoA + NAD+ <=> Acetyl-CoA + CO2 + NADH + H+ (R00209, EC 1.2.1.104). Catalysed by pyruvate dehydrogenase E1 component subunit alpha: pdhA; pyruvate dehydrogenase E1 component subunit beta: MG292_04810; dihydrolipoyl dehydrogenase: lpdA (MG292_08240), lpdA (MG292_10380); pyruvate dehydrogenase E2 component (dihydrolipoyllysine-residue acetyltransferase): MG292_05125.
4) Enzyme N6-(dihydrolipoyl)lysine <=> Enzyme N6-(lipoyl)lysine. Enzyme N6-(dihydrolipoyl)lysine + NAD+ <=> Enzyme N6-(lipoyl)lysine + NADH + H+ (R07618, EC 1.8.1.4). Catalysed by dihydrolipoyl dehydrogenase: lpdA.

## Reaction sequence 2
1) Acetyl-CoA <=> Acetyl phosphate. Acetyl-CoA + Orthophosphate <=> CoA + Acetyl phosphate (R00230, EC 2.3.1.8). Catalysed by phosphate acetyltransferase: pta (MG292_07715).
2) Acetyl phosphate <=> Acetate. ATP + Acetate <=> ADP + Acetyl phosphate (R00315, EC 2.7.2.1). Catalysed by acetate kinase: MG292_07720.

## Reaction sequence 3
1) Phosphoenolpyruvate + CO2 => Oxaloacetate. Orthophosphate + Oxaloacetate <=> H2O + Phosphoenolpyruvate + CO2 (R00345, EC 4.1.1.31). Catalysed by phosphoenolpyruvate carboxylase: MG292_08420.
2) Oxaloacetate <=> (S)-Malate. (S)-Malate + NAD+ <=> Oxaloacetate + NADH + H+ (R00342, EC 1.1.1.37). Catalysed by malate dehydrogenase: mdh (MG292_11115).

## Further reactions
- (S)-Malate <=> Pyruvate + CO2. (S)-Malate + NADP+ <=> Pyruvate + CO2 + NADPH + H+ (R00216, EC 1.1.1.40). Catalysed by malate dehydrogenase (oxaloacetate-decarboxylating)(NADP+): MG292_01405.
- Phosphoenolpyruvate => Pyruvate. ATP + Pyruvate <=> ADP + Phosphoenolpyruvate (R00200, EC 2.7.1.40). Catalysed by pyruvate kinase: pyk (MG292_03670).
- Acetate <=> Acetyl adenylate. ATP + Acetate <=> Diphosphate + Acetyl adenylate (R00316, EC 6.2.1.1). Catalysed by acetyl-CoA synthetase: acs (MG292_04585), acs (MG292_08540).
- Acetyl adenylate <=> Acetyl-CoA. Acetyl adenylate + CoA <=> AMP + Acetyl-CoA (R00236, EC 6.2.1.1). Catalysed by acetyl-CoA synthetase: acs.
- Acetyl-CoA => Acetoacetyl-CoA. 2 Acetyl-CoA <=> CoA + Acetoacetyl-CoA (R00238, EC 2.3.1.9). Catalysed by acetyl-CoA C-acetyltransferase: MG292_08110.
- Pyruvate => Oxaloacetate. ATP + Pyruvate + HCO3- <=> ADP + Orthophosphate + Oxaloacetate (R00344, EC 6.4.1.1). Catalysed by pyruvate carboxylase subunit A: accC (MG292_07225).
- Acetyl-CoA => Malonyl-CoA. ATP + Acetyl-CoA + HCO3- <=> ADP + Orthophosphate + Malonyl-CoA (R00742, EC 6.4.1.2). Catalysed by acetyl-CoA carboxylase, biotin carboxylase subunit: accC (MG292_03880); acetyl-CoA carboxylase carboxyl transferase subunit alpha: MG292_06330; acetyl-CoA carboxylase carboxyl transferase subunit beta: accD (MG292_04750); acetyl-CoA carboxylase biotin carboxyl carrier protein: accB (MG292_03875).
- Acetyl-CoA => alpha-Isopropylmalate. alpha-Isopropylmalate + CoA <=> Acetyl-CoA + 3-Methyl-2-oxobutanoic acid + H2O (R01213, EC 2.3.3.13). Catalysed by 2-isopropylmalate synthase: MG292_08510.
- Oxaloacetate <=> Phosphoenolpyruvate. ATP + Oxaloacetate <=> ADP + Phosphoenolpyruvate + CO2 (R00341, EC 4.1.1.49). Catalysed by phosphoenolpyruvate carboxykinase (ATP): pckA (MG292_08690).
- Phosphoenolpyruvate => Pyruvate. Nucleoside triphosphate + Pyruvate <=> NDP + Phosphoenolpyruvate (R02320, EC 2.7.1.40). Catalysed by pyruvate kinase: pyk.
- (S)-Malate <=> Fumarate. (S)-Malate <=> Fumarate + H2O (R01082, EC 4.2.1.2). Catalysed by fumarate hydratase, class I: MG292_03360.
- (S)-Malate <=> Oxaloacetate. (S)-Malate + FAD <=> Oxaloacetate + FADH2 (R01257, EC 1.1.5.4). Catalysed by malate dehydrogenase (quinone): MG292_07390.
- Acetaldehyde <=> Acetate. Acetaldehyde + NAD+ + H2O <=> Acetate + NADH + H+ (R00710, EC 1.2.1.3). Catalysed by aldehyde dehydrogenase (NAD+): MG292_09200.
- (R)-S-Lactoylglutathione => (R)-Lactate. (R)-S-Lactoylglutathione + H2O <=> Glutathione + (R)-Lactate (R01736, EC 3.1.2.6). Catalysed by hydroxyacylglutathione hydrolase: MG292_10105.

## Compounds on the reference map, across all species
Pyruvate; Acetyl-CoA; Acetate; Oxaloacetate; Succinate; Formate; Thiamin diphosphate; Phosphoenolpyruvate; Malonyl-CoA; Acetaldehyde; Fumarate; (S)-Malate; (S)-Lactate; Acetyl phosphate; (R)-Lactate; Acetoacetyl-CoA; (S)-Lactaldehyde; Ethanol; Methylglyoxal; (R)-Lactaldehyde; (R)-2-Hydroxybutane-1,2,4-tricarboxylate; (R)-2-Ethylmalate; alpha-Isopropylmalate; Acetylenedicarboxylate; (R)-S-Lactoylglutathione; 2-Hydroxyethylenedicarboxylate; 2-(alpha-Hydroxyethyl)thiamine diphosphate; Acetyl adenylate; 2-Propylmalate; Enzyme N6-(lipoyl)lysine; Enzyme N6-(dihydrolipoyl)lysine; [Dihydrolipoyllysine-residue acetyltransferase] S-acetyldihydrolipoyllysine

This pathway is Pyruvate metabolism - Flavobacterium keumense.
KEGG pathway fke00620
Class: Metabolism > Carbohydrate metabolism

## Modules complete in this genome
- Phosphate acetyltransferase-acetate kinase pathway, acetyl-CoA => acetate (M00579)
- CAM (Crassulacean acid metabolism), dark (M00168)
- Pyruvate oxidation, pyruvate => acetyl-CoA (M00307)

## Related pathways
- Glycolysis / Gluconeogenesis; Citrate cycle (TCA cycle); Fatty acid biosynthesis; Alanine, aspartate and glutamate metabolism; Glycine, serine and threonine metabolism; Valine, leucine and isoleucine biosynthesis; Lysine biosynthesis; Glyoxylate and dicarboxylate metabolism; Propanoate metabolism; Butanoate metabolism; Nicotinate and nicotinamide metabolism
